MapMan bin: Redox homeostasis > glutathione-based redox regulation > glutathione S-transferase activities > class theta glutathione S-transferase
Species: Physcomitrium patens
Database: MapMan bin assignment (MapMan store resource 542)
Identifier: 10.3.3.2
Parent bin: Redox homeostasis > glutathione-based redox regulation > glutathione S-transferase activities

Genes assigned to this bin (3):
- pp3c7_26710v3.1
- pp3c26_14940v3.1
- pp3c7_5320v3.1
